Organism: Musca domestica. Proteins placed by automatic annotation (unreviewed entries).

Member: L-serine-phosphatidylethanolamine phosphatidyltransferase (EC 2.7.8.29). Genes: T1PJQ5
  a 1,2-diacyl-sn-glycero-3-phosphoethanolamine + L-serine = a 1,2-diacyl-sn-glycero-3-phospho-L-serine + ethanolamine [RHEA:27606]

Pathway: phosphatidylserine biosynthesis (phospholipid metabolism) in Musca domestica.
